Phenylalanine metabolism - Spongiibacter sp. IMCC21906
KEGG pathway spoi00360
Organism: Spongiibacter sp. IMCC21906 (Prokaryotes > Bacteria > other Gammaproteobacteria > Spongiibacter)
The steps and any description are KEGG's general ones. This genome's genes are matched to them by orthology.
Class: Metabolism > Amino acid metabolism

Reactions
* trans-Cinnamate => cis-3-(3-Carboxyethenyl)-3,5-cyclohexadiene-1,2-diol. trans-Cinnamate + Oxygen + NADH + H+ <=> cis-3-(3-Carboxyethenyl)-3,5-cyclohexadiene-1,2-diol + NAD+ (R06783, EC 1.14.12.19). Catalysed by 3-phenylpropionate/trans-cinnamate dioxygenase ferredoxin reductase component: IMCC21906_01684.
* 2-(1,2-Epoxy-1,2-dihydrophenyl)acetyl-CoA <=> 2-Oxepin-2(3H)-ylideneacetyl-CoA (R09837, EC 5.3.3.18). Catalysed by 2-(1,2-epoxy-1,2-dihydrophenyl)acetyl-CoA isomerase: IMCC21906_01381, IMCC21906_02731, IMCC21906_01016.
* 3-Oxo-5,6-dehydrosuberyl-CoA => 5-Carboxy-2-pentenoyl-CoA. 3-Oxo-5,6-dehydrosuberyl-CoA + CoA <=> 5-Carboxy-2-pentenoyl-CoA + Acetyl-CoA (R09839, EC 2.3.1.223). Catalysed by 2-(1,2-epoxy-1,2-dihydrophenyl)acetyl-CoA isomerase: IMCC21906_01381, IMCC21906_02731, IMCC21906_01016.
* Phenylpropanoate => cis-3-(Carboxy-ethyl)-3,5-cyclo-hexadiene-1,2-diol. Phenylpropanoate + Oxygen + NADH + H+ <=> cis-3-(Carboxy-ethyl)-3,5-cyclo-hexadiene-1,2-diol + NAD+ (R06782, EC 1.14.12.19). Catalysed by 3-phenylpropionate/trans-cinnamate dioxygenase ferredoxin reductase component: IMCC21906_01684.
* Phenylpyruvate <=> L-Phenylalanine. L-Phenylalanine + 2-Oxoglutarate <=> Phenylpyruvate + L-Glutamate (R00694, EC 2.6.1.9). Catalysed by histidinol-phosphate aminotransferase: IMCC21906_02399, IMCC21906_01191.
* 2-Phenylacetamide => Phenylacetic acid. 2-Phenylacetamide + H2O <=> Phenylacetic acid + Ammonia (R02540, EC 3.5.1.4). Catalysed by amidase: IMCC21906_00112.
* L-Phenylalanine => 2-Phenylacetamide. L-Phenylalanine + Oxygen <=> 2-Phenylacetamide + CO2 (R00698, EC 1.11.1.21). Catalysed by catalase-peroxidase: IMCC21906_01479.
* Phenylethyl alcohol <=> Phenylacetaldehyde. Phenylethyl alcohol + NAD+ <=> Phenylacetaldehyde + NADH + H+ (R02611, EC 1.1.1.90). Catalysed by aryl-alcohol dehydrogenase: IMCC21906_01384, IMCC21906_00390, IMCC21906_00771.
